Regulon: LOC104824465 targets
Species: Tarenaya hassleriana
Database: PlantRegMap
Product: protein ABSCISIC ACID-INSENSITIVE 5
Method: promoter motif matches that lie in conserved elements or pass the FunTFBS conservation filter

Targets with a functional binding site (FunTFBS) (761):
LOC104820612, LOC104803839, LOC104819227, LOC104815654, LOC104818481, LOC104811620, LOC104826033, LOC104819415, LOC104810072, LOC104816202, LOC104826094, LOC104807543, LOC104811804, LOC104819721, LOC104821535, LOC104802169, LOC104804443, LOC104822051, LOC104798356, LOC104809606, LOC104803391, LOC104821083, LOC104804582, LOC104820299, LOC104813726,
LOC104815853, LOC104824451, LOC104824306, LOC104817403, LOC104824465, LOC104807517, LOC104823359, LOC104805624, LOC104823650, LOC104818370, LOC104810109, LOC104799342, LOC104799489, LOC104820062, LOC104809748, LOC104811555, LOC104810124, LOC104826784, LOC104814933, LOC104816830, LOC104800408, LOC104827510, LOC104814157, LOC104805472, LOC104814304,
LOC104808761, LOC104816041, LOC104817652, LOC104803609, LOC104800217, LOC104811038, LOC104806387, LOC104809460, LOC104810438, LOC104802538, LOC104813927, LOC104815573, LOC104817856, LOC104804031, LOC104814978, LOC104814835, LOC104798984, LOC104827335, LOC104817622, LOC104821657, LOC104803448, LOC104806752, LOC104802251, LOC104818607, LOC104807574,
LOC104816252, LOC104823272, LOC104807591, LOC104813422, LOC104816422, LOC104803901, LOC104812595, LOC104823426, LOC104825130, LOC104814532, LOC104803498, LOC104823362, LOC104817575, LOC104802071, LOC104801022, LOC104808103, LOC104821740, LOC104804146, LOC104806488, LOC104804123, LOC104805345, LOC104826717, LOC104827750, LOC104823150, LOC104822387,
LOC104803356, LOC104813744, LOC104806719, LOC104802605, LOC104807051, LOC104799961, LOC104801224, LOC104819208, LOC104816314, LOC104800209, LOC104799104, LOC104814542, LOC104810631, LOC104823125, LOC104809834, LOC104813396, LOC104805444, LOC104802306, LOC104805390, LOC104807843, LOC104800285, LOC104812762, LOC104810344, LOC104799329, LOC104826990,
LOC104817026, LOC104799202, LOC104821988, LOC104800947, LOC104824913, LOC104815563, LOC104820904, LOC104824868, LOC104803956, LOC104803238, LOC104826060, LOC104802098, LOC104821768, LOC104823389, LOC104809442, LOC104806829, LOC104824187, LOC104812575, LOC104811203, LOC104820301, LOC104804354, LOC104812768, LOC104820916, LOC104827054, LOC104810349,
LOC104817981, LOC104818369, LOC104800795, LOC104799298, LOC104808592, LOC104802833, LOC104798717, LOC104820355, LOC104818736, LOC104805692, LOC104811178, LOC104805507, LOC104810527, LOC104805295, LOC104802172, LOC104810871, LOC104808825, LOC104822647, LOC104825001, LOC104819507, LOC104826396, LOC104798501, LOC104803554, LOC104823686, LOC104808573,
LOC104825108, LOC104801482, LOC104821751, LOC104801478, LOC104806270, LOC104819917, LOC104817270, LOC104824525, LOC104810706, LOC104802395, LOC104817334, LOC104811879, LOC104810443, LOC104812081, LOC104807296, TRNAV-CAC, LOC104807701, LOC104808227, LOC104813579, LOC104823263, LOC104826493, LOC104811810, LOC104811772, LOC104818622, LOC104808722,
LOC104819518, LOC104816943, LOC104799459, LOC104801471, LOC104802075, LOC104825219, LOC104825562, LOC104816471, LOC104799475, LOC104815462, LOC104821011, LOC104802161, LOC104801198, LOC104807091, LOC104813952, LOC104805579, LOC104809892, LOC104824317, LOC104800735, LOC104818976, LOC104799785, LOC104810303, LOC104809357, LOC104822543, LOC104827730,
LOC104809201, LOC104803199, LOC104798856, LOC104824058, LOC104825044, LOC104799476, LOC104816446, LOC104823727, LOC104824302, LOC104813102, LOC104819350, LOC104818340, LOC104802258, LOC104799974, LOC104812327, LOC104827492, LOC104798335, LOC104812845, LOC104818675, LOC104819098, LOC104806756, LOC104801462, LOC104822708, LOC104802957, LOC104814347,
LOC104819901, LOC104814809, LOC104826146, LOC104827172, LOC104820911, LOC104819179, LOC104808758, LOC104826769, LOC104824840, LOC104819730, LOC104799153, LOC104820531, LOC104811521, LOC104826988, LOC104819684, LOC104826086, LOC104825920, LOC104822162, LOC104810437, LOC104801112, LOC104813773, LOC104820893, LOC104821033, LOC104823763, LOC104810354,
LOC104805930, LOC104822641, LOC104823180, LOC104810717, LOC104803929, LOC104800115, LOC104813791, LOC104815605, LOC104808152, LOC104811970, LOC104826870, LOC104803319, LOC104806855, LOC104805870, LOC104822510, LOC104802082, LOC104814475, LOC104809296, LOC104802471, LOC104802013, LOC104813929, LOC104816482, LOC104803203, LOC104816320, LOC104820752,
LOC104807394, LOC104817557, LOC104808723, LOC104826484, LOC104826581, LOC104817982, LOC104809496, LOC104808640, LOC104802394, LOC104812131, LOC104826247, LOC104810442, LOC104817171, LOC104817285, LOC104808344, LOC104823323, LOC104800176, LOC104812342, LOC104817541, LOC104819822, LOC104802856, LOC104810185, LOC104805312, LOC104811427, LOC104811902,
LOC104798953, LOC104816204, LOC104803659, LOC104817385, LOC104808046, LOC104824532, LOC104826305, LOC104821805, LOC104803899, LOC104811882, LOC104800129, LOC104810025, LOC104807279, LOC104801992, LOC104819416, LOC104800724, LOC104814590, LOC104811816, LOC104803897, LOC104813085, LOC104800348, LOC104815978, LOC104827328, LOC104823200, LOC104810744,
LOC104815576, LOC104821146, LOC104827018, LOC104810406, LOC104807705, LOC104822570, LOC104820274, LOC104810846, LOC104800997, LOC104809564, LOC104821625, LOC104825105, LOC104801199, LOC104823655, LOC104803550, LOC104804659, LOC104806356, LOC104808802, LOC104802166, LOC104826867, LOC104817600, LOC104817398, LOC104799183, LOC104827642, LOC104816321,
LOC104814755, LOC104805656, LOC104800744, LOC104824243, LOC104820994, LOC104798358, LOC104820668, LOC104812329, LOC104812305, LOC104805155, LOC104798864, LOC104808251, LOC104821989, LOC104817699, LOC104813629, LOC104826672, LOC104816529, LOC104812942, LOC104817911, LOC104820615, LOC104826832, LOC104820298, LOC104827016, LOC104807393, LOC104816333,
LOC104800813, LOC104800264, LOC104822438, LOC104806526, LOC104805815, LOC104816581, LOC104825007, LOC104810716, LOC104816402, LOC104812019, LOC104819560, LOC104824322, LOC104817813, LOC104803995, LOC104827498, LOC104799212, LOC104807771, LOC104812124, LOC104812573, LOC104806475, LOC104815647, LOC104808104, LOC104808834, LOC104801680, LOC104803240,
LOC104817374, LOC104824060, LOC104799722, LOC104816651, LOC104815218, LOC104815497, LOC104809983, LOC104826031, LOC104809329, LOC104802388, LOC104822450, LOC104824365, LOC104805513, LOC104817607, LOC104815119, LOC104807359, LOC104825701, LOC104826168, LOC104802431, LOC104825943, LOC104809307, LOC104798527, LOC104819329, LOC104803194, LOC104817758,
LOC104798962, LOC104824025, LOC104804372, LOC104807102, LOC104814465, LOC104813003, LOC104819410, LOC104805566, LOC104807522, LOC104825809, LOC104818289, LOC104818987, LOC104816223, LOC104800868, LOC104805781, LOC104809256, LOC104814832, LOC104807670, LOC104826085, LOC104822330, LOC104802502, LOC104815949, LOC104807948, LOC104806503, LOC104821496,
LOC104810821, LOC104825193, LOC104819745, LOC104827251, LOC104827448, LOC104798357, LOC104819773, LOC104819843, LOC104817624, LOC104801433, LOC104805260, LOC104818752, LOC104812582, LOC104804161, LOC104822970, LOC104813565, LOC104814493, LOC104804972, LOC104803979, LOC104809652, LOC104799434, LOC104806912, LOC104801037, LOC104809982, LOC104826577,
LOC104799850, LOC104801326, LOC104807590, LOC104819331, LOC104819157, LOC104807917, LOC104818262, LOC104814647, LOC104814466, LOC104818201, LOC104806499, LOC104813156, LOC104821237, LOC104819751, LOC104826903, LOC104826350, LOC104800866, LOC104805872, LOC104820153, LOC104810798, LOC104804781, LOC104819585, LOC104813464, LOC104808731, LOC104807521,
LOC104814531, LOC104810955, LOC104820891, LOC104808612, LOC104803680, LOC104821213, LOC104807068, LOC104821626, LOC104801605, LOC104811943, LOC104806758, LOC104807072, LOC104819101, LOC104824455, LOC104815629, LOC104812345, LOC104820955, LOC104811706, LOC104811169, LOC104810346, LOC104811541, LOC104822523, LOC104815979, LOC104825126, LOC104814440,
LOC104816876, LOC104801771, LOC104820974, LOC104803862, LOC104822350, LOC104813743, LOC104819019, LOC104808410, LOC104804373, LOC104799461, LOC104821950, LOC104800162, LOC104813330, LOC104819407, LOC104815836, LOC104808243, LOC104813652, LOC104806550, LOC104820068, LOC104816588, LOC104802194, LOC104827221, LOC104826888, LOC104799966, LOC104811601,
LOC104800206, LOC104807320, LOC104810557, LOC104812680, LOC104810845, LOC104799916, LOC104800253, LOC104808109, LOC104805680, LOC104800628, LOC104814621, LOC104813319, LOC104819752, LOC104824256, LOC104799575, LOC104810873, LOC104818971, LOC104802618, LOC104803564, LOC104803957, LOC104826257, LOC104809241, LOC104804251, LOC104817740, LOC104805133,
LOC104801615, LOC104811617, LOC104802396, LOC104814977, LOC104803654, LOC104820785, LOC104810318, TRNAL-CAG, LOC104801245, LOC104803740, LOC104813890, LOC104825665, LOC104803050, LOC104813011, LOC104827695, LOC104825129, LOC104815537, LOC104804112, LOC104799107, LOC104812692, LOC104814486, LOC104812061, LOC104802423, LOC104815559, LOC104820533,
LOC104800745, LOC104817470, LOC104806105, LOC104824652, LOC104805651, LOC104820667, LOC104810068, LOC104816313, LOC104800443, LOC104803329, LOC104805282, LOC104818621, LOC104802167, LOC104804797, LOC104810102, LOC104819577, LOC104814892, LOC104804971, LOC104810459, LOC104812842, LOC104816255, LOC104803223, LOC104827354, LOC104815531, LOC104808535,
LOC104804992, LOC104826725, LOC104814317, LOC104821533, LOC104824617, LOC104817281, LOC104824400, LOC104804009, LOC104819605, LOC104817845, LOC104798336, LOC104827254, LOC104823671, LOC104804030, LOC104813944, LOC104802704, LOC104820830, LOC104812020, LOC104818043, LOC104803022, LOC104812813, LOC104798534, LOC104823070, LOC104818911, LOC104822656,
LOC104822610, LOC104810209, LOC104822696, LOC104803983, LOC104818041, LOC104808765, LOC104805233, LOC104809412, LOC104819322, LOC104818914, LOC104799651, LOC104799116, LOC104801007, LOC104809998, LOC104824156, LOC104811805, LOC104810761, LOC104805994, LOC104827120, LOC104812075, LOC104817468, LOC104817442, LOC104819519, LOC104802022, LOC104807191,
LOC104813521, LOC104821904, LOC104823322, LOC104805981, LOC104817388, LOC104820174, LOC104813861, LOC104816165, LOC104820973, LOC104817350, LOC104815621, LOC104800252, LOC104816746, LOC104817526, LOC104822943, LOC104822605, LOC104811798, LOC104817528, LOC104806670, LOC104798734, TRNAL-CAA, LOC104816473, LOC104807280, LOC104820871, LOC104804119,
LOC104810856, LOC104802086, LOC104807600, LOC104813394, LOC104814120, LOC104809291, LOC104810441, LOC104801222, LOC104805099, LOC104810797, LOC104803330, LOC104804563, LOC104822850, LOC104810181, LOC104818367, LOC104815983, LOC104813834, LOC104817365, LOC104800834, LOC104822224, LOC104819548, LOC104820952, LOC104812125, LOC104821792, LOC104823179,
LOC104806697, LOC104807815, LOC104804642, LOC104820993, LOC104813667, LOC104811073, LOC104825834, LOC104823683, LOC104825131, LOC104819860, LOC104806479

Targets with a motif in a conserved element (601):
LOC104821932, LOC104819356, LOC104803208, LOC104804374, LOC104808498, LOC104826101, LOC104810884, LOC104813444, LOC104804335, LOC104826435, LOC104799042, LOC104818046, LOC104826343, LOC104798463, LOC104806420, LOC104826895, LOC104818801, LOC104802421, LOC104808873, LOC104811838, LOC104801113, LOC104808354, LOC104799600, LOC104813462, LOC104799467,
LOC104801385, LOC104825264, LOC104813568, LOC104800244, LOC104819845, LOC104827228, LOC104800240, LOC104813748, LOC104818530, LOC104820523, LOC104805770, LOC104824443, LOC104800024, LOC104803620, LOC104799903, LOC104799846, LOC104800379, LOC104825988, LOC104810584, LOC104811475, LOC104812797, LOC104803589, LOC104801163, LOC104811295, LOC104806547,
LOC104802725, LOC104816182, LOC104816449, LOC104813656, LOC104820400, LOC104815041, LOC104805331, LOC104805984, LOC104810122, LOC104799393, LOC104800595, LOC104803442, LOC104816623, LOC104814222, LOC104799609, LOC104799257, LOC104810392, LOC104807270, LOC104822111, LOC104807274, LOC104800669, LOC104824412, LOC104812353, LOC104806367, LOC104819343,
LOC104812598, LOC104823415, LOC104812176, TRNAR-UCU, LOC104821003, LOC104806520, LOC104813728, LOC104803801, LOC104824800, LOC104802403, LOC104819497, LOC104810820, LOC104823709, LOC104819260, LOC104798586, LOC104817036, LOC104821219, LOC104809286, LOC104815900, LOC104824267, LOC104806943, LOC104813594, LOC104812311, LOC104810316, LOC104815487,
LOC104809540, LOC104824838, LOC104800755, LOC104809280, LOC104818731, LOC104812076, LOC104809231, LOC104824522, LOC104804365, LOC104823456, LOC104823241, LOC104827621, LOC104813639, LOC104818683, LOC104816840, LOC104816203, LOC104810751, LOC104824266, LOC104811043, LOC104799025, LOC104799852, LOC104817823, LOC104816292, LOC104805324, LOC104826128,
LOC104820944, LOC104814875, LOC104799702, LOC104801300, LOC104823486, TRNAV-AAC, LOC104826065, LOC104827414, LOC104822326, LOC104806901, LOC104812962, LOC104799128, LOC104815393, LOC104827402, LOC104802911, LOC104824178, LOC104809587, LOC104823066, LOC104805471, LOC104827123, LOC104814132, LOC104809551, LOC104822271, LOC104826634, LOC104801664,
LOC104825626, LOC104801489, LOC104808815, LOC104807769, LOC104799336, LOC104806306, LOC104807886, LOC104809618, LOC104816649, LOC104813624, LOC104820766, LOC104808555, LOC104811481, LOC104798643, LOC104808525, LOC104799420, LOC104810426, LOC104825930, LOC104799022, LOC104802600, LOC104825758, LOC104827131, LOC104825646, LOC104809546, LOC104810374,
LOC104805558, LOC104816410, LOC104806909, LOC104825389, LOC104825860, LOC104814118, LOC104816739, LOC104800915, LOC104806442, LOC104824303, LOC104817610, LOC104805531, LOC104805193, LOC104813750, LOC104807064, LOC104801425, LOC104809985, LOC104825496, LOC104823851, LOC104818594, LOC104823242, LOC104807835, LOC104810566, LOC104825641, LOC104824144,
LOC104813014, LOC104825315, TRNAI-AAU, LOC104818734, LOC104823032, LOC104809006, LOC104807011, LOC104800121, LOC104811965, LOC104806810, LOC104821790, TRNAG-CCC, LOC104811193, LOC104804234, LOC104818853, LOC104809835, LOC104816409, LOC104817555, LOC104805432, LOC104814341, LOC104799220, LOC104810347, LOC104807746, LOC104800742, LOC104820425,
LOC104806890, LOC104813887, LOC104822879, LOC104814779, LOC104821558, LOC104802858, LOC104822594, LOC104813578, LOC104826480, LOC104799059, LOC104806560, LOC104799805, LOC104827118, LOC104815238, LOC104816015, LOC104806576, LOC104814332, LOC104814167, LOC104810883, LOC104826288, LOC104819171, LOC104801793, LOC104818055, LOC104827721, LOC104814876,
LOC104821447, LOC104824223, LOC104800519, LOC104816518, LOC104817556, LOC104800611, LOC104818970, LOC104824439, LOC104798497, LOC104801149, LOC104809436, LOC104826683, LOC104819315, LOC104825337, LOC104809300, LOC104814911, LOC104808403, LOC104813465, LOC104821250, LOC104799669, LOC104822994, LOC104817253, LOC104814099, LOC104812373, LOC104816539,
LOC104811693, LOC104827671, LOC104812143, LOC104817282, LOC104824384, LOC104821418, LOC104817427, LOC104809423, LOC104799003, LOC104826316, LOC104800700, LOC104820303, LOC104809970, LOC104809663, LOC104802497, LOC104819475, LOC104813657, LOC104818802, LOC104813015, LOC104812299, TRNAF-GAA, LOC104826302, LOC104801001, LOC104809271, LOC104816574,
LOC104824961, LOC104811941, LOC104816293, LOC104819766, LOC104805354, LOC104809830, LOC104807553, LOC104824189, LOC104807078, LOC104807275, LOC104804218, LOC104814950, LOC104806341, LOC104804549, LOC104824463, LOC104827545, LOC104816038, LOC104816575, LOC104826984, LOC104808799, LOC104813699, LOC104824126, LOC104801935, LOC104802151, LOC104802910,
LOC104823261, LOC104801347, LOC104805341, LOC104813210, LOC104821561, LOC104823012, LOC104816324, LOC104805648, LOC104824865, LOC104813564, LOC104809477, LOC104805416, LOC104800580, LOC104807677, LOC104825944, LOC104824570, LOC104801946, LOC104826342, LOC104809355, LOC104825381, LOC104818224, LOC104798510, LOC104807914, LOC104808951, LOC104818060,
LOC104818593, LOC104802836, LOC104798471, LOC104805483, LOC104810815, LOC104805379, LOC104812633, LOC104815958, LOC104816603, LOC104820391, LOC104804338, LOC104822891, LOC104816622, LOC104825552, LOC104805975, LOC104813128, LOC104812130, LOC104817326, LOC104814430, LOC104804176, LOC104825910, LOC104826830, LOC104810765, LOC104807276, LOC104822016,
LOC104816337, LOC104798990, LOC104804353, LOC104822579, LOC104799044, LOC104810753, LOC104821071, LOC104825141, LOC104813492, LOC104813184, LOC104824849, LOC104804171, LOC104821086, LOC104819805, LOC104825019, LOC104803235, LOC104826896, LOC104800218, LOC104802660, LOC104799737, LOC104815791, LOC104812710, LOC104826176, LOC104805958, LOC104812681,
LOC104825571, LOC104818253, LOC104809910, LOC104822146, LOC104809508, LOC104826622, LOC104811048, LOC104826141, LOC104820428, LOC104819498, LOC104810121, LOC104811982, LOC104827149, LOC104803872, LOC104807862, LOC104801805, LOC104818464, LOC104812506, LOC104823203, LOC104802115, LOC104807921, LOC104817466, LOC104808697, LOC104807703, LOC104803214,
LOC104808897, LOC104814031, LOC104819328, LOC104810231, LOC104801137, LOC104811545, LOC104827687, LOC104814966, LOC104827524, LOC104810056, LOC104807278, TRNAE-UUC, LOC104812855, LOC104814187, LOC104820399, LOC104818407, LOC104820275, LOC104809911, LOC104820273, LOC104804895, LOC104802350, LOC104804115, LOC104800122, LOC104814929, LOC104805559,
LOC104807324, LOC104827199, LOC104802489, LOC104805172, LOC104803342, LOC104824887, LOC104813693, LOC104820945, LOC104813771, LOC104817966, LOC104810427, LOC104822386, LOC104812614, LOC104818361, LOC104827069, LOC104816515, LOC104820354, LOC104807840, LOC104823892, LOC104815496, LOC104810372, LOC104825546, LOC104810782, LOC104801969, LOC104811896,
LOC104819200, LOC104804376, LOC104825316, LOC104814339, LOC104817513, LOC104817765, LOC104820522, LOC104816418, LOC104817305, LOC104813272, LOC104809972, LOC104819747, LOC104817303, LOC104821299, LOC104826161, LOC104818040, LOC104806768, LOC104818359, LOC104811907, LOC104818947, LOC104813357, LOC104807597, LOC104816168, LOC104807808, LOC104801386,
LOC104813511, LOC104813966, LOC104811821, LOC104800203, LOC104825579, LOC104817894, LOC104820390, LOC104805557, LOC104817870, LOC104804858, LOC104799271, LOC104805445, LOC104810375, LOC104813463, LOC104810981, LOC104814963, LOC104824413, LOC104801178, LOC104805199, LOC104810901, LOC104799345, LOC104826923, LOC104826143, LOC104821493, LOC104821305,
LOC104822695, LOC104810246, LOC104811544, LOC104802062, LOC104815043, LOC104817338, LOC104801095, LOC104826742, LOC104807564, LOC104818406, LOC104821750, LOC104807061, LOC104814508, LOC104811393, LOC104827316, LOC104806920, LOC104826006, LOC104799423, LOC104815359, LOC104823210, LOC104822628, LOC104807547, LOC104807566, LOC104819203, LOC104803195,
LOC104815408, LOC104806921, LOC104818258, LOC104808848, LOC104813364, LOC104804654, TRNAD-GUC, LOC104822809, LOC104815168, LOC104816082, LOC104803395, LOC104822460, TRNAY-GUA, LOC104800009, LOC104805163, LOC104820698, LOC104799192, LOC104808089, LOC104798840, LOC104807563, LOC104814912, LOC104808178, LOC104801382, LOC104800177, LOC104806194,
LOC104805381, LOC104802937, LOC104802254, LOC104809088, LOC104823842, LOC104802973, LOC104813111, LOC104812379, LOC104810707, LOC104801384, LOC104823324, LOC104800041, LOC104799328, LOC104799920, LOC104813960, LOC104803607, LOC104801195, LOC104819441, LOC104820750, LOC104802982, LOC104805462, LOC104819801, LOC104819280, LOC104820267, LOC104801572,
LOC104826765
